# Glycerophospholipid metabolism - Numida meleagris (helmeted guineafowl)
KEGG pathway nmel00564
Organism: Numida meleagris (helmeted guineafowl) (Eukaryotes > Animals > Birds > Galliformes)
Genes are placed on KEGG's reference pathway by orthology. The organism may not use every step.
Class: Metabolism > Lipid metabolism

## Reactions
CDP-choline => Phosphatidylcholine. CDP-choline + 1,2-Diacyl-sn-glycerol <=> CMP + Phosphatidylcholine (R01321, EC 2.7.8.2). Catalysed by diacylglycerol cholinephosphotransferase: CHPT1 (110394003); choline/ethanolamine phosphotransferase: CEPT1 (110388353).
CDP-ethanolamine => Phosphatidylethanolamine. CDP-ethanolamine + 1,2-Diacyl-sn-glycerol <=> CMP + Phosphatidylethanolamine (R02057, EC 2.7.8.1). Catalysed by choline/ethanolamine phosphotransferase: CEPT1.
Phosphatidate => 1,2-Diacyl-sn-glycerol. Phosphatidate + H2O <=> 1,2-Diacyl-sn-glycerol + Orthophosphate (R02239, EC 3.1.3.4). Catalysed by phospholipid phosphatase: PLPP2 (110388949), PLPP1 (110389343), PLPP3 (110402871); phosphatidate phosphatase LPIN: LPIN2 (110393461), LPIN1 (110396038); diacylglycerol diphosphate phosphatase / phosphatidate phosphatase: PLPP5 (110387059), PLPP4 (110400461).
1,2-Diacyl-sn-glycerol => Phosphatidate. ATP + 1,2-Diacyl-sn-glycerol <=> ADP + Phosphatidate (R02240, EC 2.7.1.107). Catalysed by diacylglycerol kinase (ATP): DGKH (110387198), DGKQ (110389485), 110392029, DGKB (110394374), DGKI (110394602), DGKD (110397911), DGKG (110398407), DGKZ (110400958), DGKK (110403346), DGKE (110407234).
sn-Glycerol 3-phosphate <=> Glycerone phosphate. sn-Glycerol 3-phosphate + NAD+ <=> Glycerone phosphate + NADH + H+ (R00842, EC 1.1.1.8). Catalysed by glycerol-3-phosphate dehydrogenase (NAD+): GPD1 (110389243), GPD1L (110393906), 110399239.
Glycerone phosphate => Acylglycerone phosphate. Acyl-CoA + Glycerone phosphate <=> CoA + Acylglycerone phosphate (R01013, EC 2.3.1.42). Catalysed by glyceronephosphate O-acyltransferase: GNPAT (110395420).
1-Acyl-sn-glycerol 3-phosphate => Phosphatidate. Phosphatidate + CoA <=> 1-Acyl-sn-glycerol 3-phosphate + Acyl-CoA (R02241, EC 2.3.1.51). Catalysed by lysophosphatidate acyltransferase: 110388592, AGPAT2 (110406733), 110407961; lysocardiolipin and lysophospholipid acyltransferase: LCLAT1 (110395404); lysophospholipid acyltransferase 1/2: MBOAT1 (110393863), MBOAT2 (110396091); lysophosphatidic acid acyltransferase / lysophosphatidylinositol acyltransferase: AGPAT4 (110395419), AGPAT3 (110403581); lysophosphatidiate acyltransferase: AGPAT5 (110395904).
sn-Glycerol 3-phosphate <=> Glycerone phosphate. sn-Glycerol 3-phosphate + FAD <=> Glycerone phosphate + FADH2 (R00848, EC 1.1.5.3). Catalysed by glycerol-3-phosphate dehydrogenase: GPD2 (110399588).
sn-Glycerol 3-phosphate => 1-Acyl-sn-glycerol 3-phosphate. sn-Glycerol 3-phosphate + Acyl-CoA <=> 1-Acyl-sn-glycerol 3-phosphate + CoA (R00851, EC 2.3.1.15). Catalysed by glycerol-3-phosphate O-acyltransferase 1/2: GPAT2 (110387178), GPAM (110399952); glycerol-3-phosphate O-acyltransferase 3/4: GPAT4 (110387097), GPAT3 (110398401), 110399072.
CDP-glycerol => sn-Glycerol 3-phosphate. CDP-glycerol + H2O <=> CMP + sn-Glycerol 3-phosphate (R00855, EC 3.6.1.16). Catalysed by manganese-dependent ADP-ribose/CDP-alcohol diphosphatase: ADPRM (110407346).
Phosphatidylethanolamine => Ethanolamine phosphate + 1,2-Diacyl-sn-glycerol. Phosphatidylethanolamine + H2O <=> 1,2-Diacyl-sn-glycerol + Ethanolamine phosphate (R02052, EC 3.1.4.62). Catalysed by ceramide phosphoethanolamine synthase / phosphatidylethanolamine phospholipase C: SAMD8 (110399894).
1-Acyl-sn-glycero-3-phosphoethanolamine => Phosphatidylethanolamine. Phosphatidylethanolamine + CoA <=> 1-Acyl-sn-glycero-3-phosphoethanolamine + Acyl-CoA (R04480, EC 2.3.1.23). Catalysed by lysophospholipid acyltransferase 1/2: MBOAT1, MBOAT2.
Monolysocardiolipin => Cardiolipin. Acyl-CoA + Monolysocardiolipin <=> CoA + Cardiolipin (R09037, EC 2.3.1.-). Catalysed by lysocardiolipin and lysophospholipid acyltransferase: LCLAT1.
1-Acylglycerophosphoinositol => 1-Phosphatidyl-D-myo-inositol. Acyl-CoA + 1-Acylglycerophosphoinositol <=> CoA + 1-Phosphatidyl-D-myo-inositol (R09034, EC 2.3.1.-). Catalysed by lysocardiolipin and lysophospholipid acyltransferase: LCLAT1; lysophosphatidic acid acyltransferase / lysophosphatidylinositol acyltransferase: AGPAT4, AGPAT3.
1-Acyl-sn-glycero-3-phosphoserine => Phosphatidylserine. Acyl-CoA + 1-Acyl-sn-glycero-3-phosphoserine <=> CoA + Phosphatidylserine (R09035, EC 2.3.1.-). Catalysed by lysophospholipid acyltransferase 1/2: MBOAT1, MBOAT2.
1-Acyl-sn-glycero-3-phosphoglycerol => Phosphatidylglycerol. Acyl-CoA + 1-Acyl-sn-glycero-3-phosphoglycerol <=> CoA + Phosphatidylglycerol (R09036, EC 2.3.1.-). Catalysed by lysocardiolipin and lysophospholipid acyltransferase: LCLAT1.

## Modules complete in this genome
Phosphatidylcholine (PC) biosynthesis, choline => PC (M00090)
Phosphatidylcholine (PC) biosynthesis, PE => PC (M00091)
Phosphatidylethanolamine (PE) biosynthesis, ethanolamine => PE (M00092)
